Organism: Brachypodium distachyon
Source: MapMan bin assignment (PLAZA 5.0)

Genes assigned to this bin (16):
Bradi1g46252, LOC112270653, LOC100829793, LOC104581365, LOC100841844, Bradi2g31276, LOC100840138, LOC100829867, LOC100843103, LOC100830297, LOC100825927, LOC100837849, Bradi2g31600, LOC100843786, LOC100838099, LOC100825407

MapMan bin: RNA biosynthesis > transcriptional regulation > Homeobox  transcription factor superfamily > transcription factor (HD-ZIP IV)
Identifier: 15.5.3.3
Parent bin: RNA biosynthesis > transcriptional regulation > Homeobox  transcription factor superfamily
